Mismatch repair - Bosea sp. PAMC 26642
KEGG pathway bop03430
Organism: Bosea sp. PAMC 26642 (Prokaryotes > Bacteria > Alphaproteobacteria > Allobosea)
Projected from a reference pathway through KEGG orthologs, so not all of it need apply to this organism.
Class: Genetic Information Processing > Replication and repair

DNA mismatch repair (MMR) is a highly conserved biological pathway that plays a key role in maintaining genomic stability. MMR corrects DNA mismatches generated during DNA replication, thereby preventing mutations from becoming permanent in dividing cells. MMR also suppresses homologous recombination and was recently shown to play a role in DNA damage signaling. Defects in MMR are associated with genome-wide instability, predisposition to certain types of cancer including HNPCC, resistance to certain chemotherapeutic agents, and abnormalities in meiosis and sterility in mammalian systems. The Escherichia coli MMR pathway has been extensively studied and is well characterized. In E. coli, the mismatch-activated MutS-MutL-ATP complex licenses MutH to incise the nearest unmethylated GATC sequence. UvrD and an exonuclease generate a gap. This gap is filled by pol III and DNA ligase. The GATC sites are then methylated by Dam. Several human MMR proteins have been identified based on their homology to E. coli MMR proteins. These include human homologs of MutS and MutL. Although E. coli MutS and MutL proteins are homodimers, human MutS and MutL homologs are heterodimers. The role of hemimethylated dGATC sites as a signal for strand discrimination is not conserved from E. coli to human. Human MMR is presumed to be nick-directed in vivo, and is thought to discriminate daughter and template strands using a strand-specific nick.

## Genes
  AXW83_20885: DNA mismatch repair protein MutS [K03555]
  AXW83_00150: DNA mismatch repair protein MutL [K03572]
  AXW83_24325: ATP-dependent DNA helicase [K03657; EC 5.6.2.4]
  AXW83_10235: ATP-dependent DNA helicase [K03657; EC 5.6.2.4]
  AXW83_06160: hypothetical protein [K01141; EC 3.1.11.1]
  AXW83_16000: hypothetical protein [K01141; EC 3.1.11.1]
  AXW83_04070: hypothetical protein [K01141; EC 3.1.11.1]
  AXW83_00215: exodeoxyribonuclease VII large subunit [K03601; EC 3.1.11.6]
  AXW83_01230: exodeoxyribonuclease VII small subunit [K03602; EC 3.1.11.6]
  AXW83_24335: DNA polymerase III subunit epsilon [K10857; EC 3.1.11.-]
  AXW83_04035: single-stranded-DNA-specific exonuclease RecJ [K07462; EC 3.1.-.-]
  AXW83_03075: single-stranded DNA-binding protein [K03111]
  AXW83_07050: DNA polymerase III subunit alpha [K02337; EC 2.7.7.7]
  AXW83_20530: DNA polymerase III subunit beta [K02338; EC 2.7.7.7]
  AXW83_20235: DNA polymerase III subunit gamma/tau [K02343; EC 2.7.7.7]
  AXW83_19295: hypothetical protein [K02340; EC 2.7.7.7]
  AXW83_07430: hypothetical protein [K02341; EC 2.7.7.7]
  AXW83_19365: DNA polymerase III subunit epsilon [K02342; EC 2.7.7.7]
  AXW83_21200: hypothetical protein [K02342; EC 2.7.7.7]
  AXW83_07010: DNA polymerase III subunit chi [K02339; EC 2.7.7.7]
  AXW83_10310: DNA ligase (NAD(+)) LigA [K01972; EC 6.5.1.2]
